MapMan bin: RNA biosynthesis > DNA-dependent RNA polymerase (Pol) complexes > Pol I catalytic components > subunit 2
Species: Lactuca sativa
Database: MapMan bin assignment (PLAZA 5.0)
Identifier: 15.1.1.2
Parent bin: RNA biosynthesis > DNA-dependent RNA polymerase (Pol) complexes > Pol I catalytic components

Genes assigned to this bin (1):
- Lsat_1_v5_gn_7_31561
